EMBL GEMs Geotoga petraea WG14: Alternate Carbon Metabolism
Organism: Geotoga petraea WG14
58 reactions and 54 genes.
The model file names no subsystems; reactions are grouped by the subsystem or pathway that their identifiers have in BiGG, VMH, KEGG or MetaCyc, so a group may be only a fragment of its pathway.

reaction | equation | compartment | EC | gene rule | PMID
Acetyl-CoA:acetoacetyl-CoA transferase | Acetoacetate + Acetyl-CoA → Acetoacetyl-CoA + Acetate | cytosol | 2.8.3.8 | WP_091401741.1 and WP_091401744.1 | -
Alcohol dehydrogenase (butanol) | NAD+ + Butanol ⇌ Butanal + H+ + NADH | cytosol | 1.1.1, 1.1.1.- | WP_091405005.1 | -
N-acetyl-D-mannosamine kinase | N-Acetyl-D-mannosamine + ATP → N-Acetyl-D-mannosamine 6-phosphate + ADP + H+ | cytosol | 2.7.1.60 | - | -
N-acetylmannosamine 6-phosphate epimerase | N-Acetyl-D-mannosamine 6-phosphate ⇌ N-Acetyl-D-glucosamine 6-phosphate | cytosol | 5.1.3.9 | - | -
N-acetylglucosamine-6-phosphate deacetylase | N-Acetyl-D-glucosamine 6-phosphate + H2O → Acetate + D-Glucosamine 6-phosphate | cytosol | 3.5.1.25 | WP_091404614.1 | -
L-fucose isomerase | D Arabinose ⇌ D-Ribulose | cytosol | 5.3.1.3 | WP_091404269.1 | -
L-arabinose isomerase | L-Arabinose ⇌ L-Ribulose | cytosol | 5.3.1.4 | - | -
L-ribulokinase (L-ribulose) | ATP + L-Ribulose → ADP + H+ + L-Ribulose 5-phosphate | cytosol | 2.7.1.16 | - | -
L-ribulose-phosphate 4-epimerase | L-Ribulose 5-phosphate ⇌ D-Xylulose 5-phosphate | cytosol | 5.1.3.4 | WP_091404133.1 | -
Arginine deiminase | L-Arginine + H2O → L-Citrulline + Ammonium | cytosol | 3.5.3.6 | WP_091401684.1 | -
Acetyl-CoA:butyrate-CoA transferase | Acetyl-CoA + Butyrate (n-C4:0) → Acetate + Butanoyl-CoA | cytosol | 2.8.3.8 | WP_091401741.1 and WP_091401744.1 | -
3,5-cyclic-nucleotide phosphodiesterase | H2O + Cyclic diguanosine monophosphate → H+ + 5-Phosphoguanylyl(3->5)guanosine | cytosol | - | WP_091402666.1 or WP_091403330.1 or WP_091403394.1 or WP_091403396.1 or WP_091404860.1 or WP_091405007.1 or WP_091405134.1 or WP_091405711.1 | -
Deoxyribokinase | ATP + Deoxyribose → 2-Deoxy-D-ribose 5-phosphate + ADP + H+ | cytosol | 2.7.1.15 | WP_091404849.1 | -
Deoxyribose-phosphate aldolase | 2-Deoxy-D-ribose 5-phosphate → Acetaldehyde + Glyceraldehyde 3-phosphate | cytosol | 4.1.2.4 | WP_091404386.1 | -
Aldehyde dehydrogenase (acetaldehyde, NAD) | Acetaldehyde + H2O + NAD+ → Acetate + 2 H+ + NADH | cytosol | 1.2.1.5 | WP_091403247.1 | -
Beta-fructofuranosidase | H2O + Sucrose 6-phosphate → D-Fructose + D-Glucose 6-phosphate | cytosol | 3.2.1.26 | - | -
Hexokinase (D-fructose:ATP) | ATP + D-Fructose → ADP + D-Fructose 6-phosphate + H+ | cytosol | 2.7.1.4 | WP_091405804.1 | -
D-fructose 6-phosphate phosphatase | D-Fructose 6-phosphate + H2O → D-Fructose + Phosphate | cytosol | - | WP_091403429.1 | -
Mannose-6-phosphate isomerase | D-Mannose 6-phosphate ⇌ D-Fructose 6-phosphate | cytosol | 5.3.1.8 | WP_091403268.1 | -
Phosphoglucomutase | D-Glucose 1-phosphate ⇌ D-Glucose 6-phosphate | cytosol | 5.4.2.5 | WP_091405797.1 | -
Alpha,alpha-trehalose-phosphate synthase (UDP-forming) | D-Glucose 6-phosphate + UDPglucose → H+ + Alpha,alpha'-Trehalose 6-phosphate + UDP | cytosol | 2.4.1.15 | - | -
Trehalose-6-phosphate hydrolase | H2O + Alpha,alpha'-Trehalose 6-phosphate → D-Glucose 6-phosphate + D-Glucose | cytosol | 3.2.1.93 | WP_091402209.1 | -
Fructose-1-phosphate kinase | ATP + D-Fructose 1-phosphate → ADP + D-Fructose 1,6-bisphosphate + H+ | cytosol | 2.7.1.56 | WP_091402927.1 or WP_091403024.1 or WP_091404019.1 | -
A-galactosidase (melibiose) | H2O + Melibiose → D-Galactose + D-Glucose | cytosol | 3.2.1.22 | WP_091401793.1 or WP_091401955.1 | -
Galactokinase | ATP + D-Galactose ⇌ ADP + Alpha-D-Galactose 1-phosphate + H+ | cytosol | 2.7.1.6 | WP_091403619.1 | -
UDPglucose--hexose-1-phosphate uridylyltransferase | Alpha-D-Galactose 1-phosphate + UDPglucose ⇌ D-Glucose 1-phosphate + UDPgalactose | cytosol | 2.7.7.12 | - | -
UDPglucose 4-epimerase | UDPglucose ⇌ UDPgalactose | cytosol | 5.1.3.2 | WP_091403111.1 or WP_091405067.1 or WP_091405569.1 | -
3-hydroxyadipyl-CoA dehydrogenase (NAD+) | (3S)-3-Hydroxyadipyl-CoA + NAD+ ⇌ H+ + NADH + 3-Oxoadipyl-CoA | cytosol | 1.1.1.35 | - | -
Hydroxypyruvate reductase (NADH) | H+ + Hydroxypyruvate + NADH → (R)-Glycerate + NAD+ | cytosol | 1.1.1.81 | WP_091402510.1 or WP_091403715.1 | -
Acetyl-CoA:hexanoate-CoA transferase | Acetyl-CoA + Hexanoate (n-C6:0) → Acetate + Hexanoyl-CoA (n-C6:0CoA) | cytosol | 2.8.3.8 | WP_091401741.1 and WP_091401744.1 | -
Ketoinositol reductase | Myo-Inositol + NADP+ ⇌ H+ + NADPH + 2-Inosose | cytosol | - | - | -
B-galactosidase | H2O + Lactose → D-Galactose + D-Glucose | cytosol | 3.2.1.23 | WP_091401788.1 | -
Lactaldehyde dehydrogenase | H2O + L-Lactaldehyde + NAD+ → 2 H+ + L-Lactate + NADH | cytosol | 1.2.1.22 | WP_091405005.1 | -
Lacaldehyde reductase (S-propane-1,2-diol forming) | H+ + L-Lactaldehyde + NADH ⇌ (S)-Propane-1,2-diol + NAD+ | cytosol | 1.1.1.77 | WP_091403247.1 | -
Maltodextrin glucosidase (maltoheptaose) | H2O + Maltoheptaose → D-Glucose + Maltohexaose | cytosol | 3.2.1.20 | WP_091401955.1 or WP_091403418.1 | -
Maltodextrin glucosidase (maltohexaose) | H2O + Maltohexaose → D-Glucose + Maltopentaose | cytosol | 3.2.1.20 | WP_091401955.1 or WP_091403418.1 | -
Maltodextrin glucosidase (maltopentaose) | H2O + Maltopentaose → D-Glucose + Maltotetraose | cytosol | 3.2.1.74 | WP_091401955.1 or WP_091403418.1 | -
Maltodextrin glucosidase (maltotetraose) | H2O + Maltotetraose → D-Glucose + Maltotriose | cytosol | - | WP_091401955.1 or WP_091403418.1 | -
Maltodextrin glucosidase (maltotriose) | H2O + Maltotriose → D-Glucose + Maltose | cytosol | 3.2.1.20 | WP_091401955.1 or WP_091403418.1 | -
Maltose trehalose isomerase | Trehalose ⇌ Maltose | cytosol | 5.4.99.16 | WP_091402373.1 | -
Methylmalonyl-CoA mutase | Succinyl-CoA → (R)-Methylmalonyl-CoA | cytosol | 5.4.99.2 | WP_091403912.1 and WP_091403914.1 | -
Methylmalonyl-CoA epimerase | (R)-Methylmalonyl-CoA ⇌ (S)-Methylmalonyl-CoA | cytosol | 5.1.99.1 | WP_091403919.1 | -
Methylmalonyl-CoA decarboxylase | H+ + (S)-Methylmalonyl-CoA → CO2 + Propanoyl-CoA | cytosol | 4.1.1.9 | - | -
Pyruvate synthase | 2-Oxobutanoate + CoA + Ferredoxin (oxidized form 4:2) ⇌ CO2 + H+ + Propanoyl-CoA + Ferredoxin (reduced form 4:2) | cytosol | - | WP_091401859.1 and WP_091401861.1 and WP_091401863.1 and WP_091401866.1 | -
3-methyl-2-oxobutanoate dehydrogenase (ferredoxin) | 3-Methyl-2-oxobutanoate + CoA + Ferredoxin (oxidized form 4:2) ⇌ CO2 + H+ + Isobutyryl-CoA + Ferredoxin (reduced form 4:2) | cytosol | - | WP_091401859.1 and WP_091401861.1 and WP_091401863.1 and WP_091401866.1 | -
3-methyl-2-oxopentanoate dehydrogenase (ferredoxin) | (S)-3-Methyl-2-oxopentanoate + CoA + Ferredoxin (oxidized form 4:2) ⇌ CO2 + H+ + 2-Methylbutanoyl-CoA + Ferredoxin (reduced form 4:2) | cytosol | - | WP_091401859.1 and WP_091401861.1 and WP_091401863.1 and WP_091401866.1 | -
2-Oxobutanoate formate lyase | 2-Oxobutanoate + CoA → Formate + Propanoyl-CoA | cytosol | 2.3.1.54 | WP_091403067.1 or (WP_091403066.1 and WP_091403067.1) | -
Phenylacetate-CoA ligase | ATP + CoA + Phenylacetic acid → AMP + Phenylacetyl-CoA + Diphosphate | cytosol | 6.2.1.30 | - | -
Phosphoglycolate phosphatase | 2-Phosphoglycolate + H2O → Glycolate + Phosphate | cytosol | 3.1.3.18 | WP_091403125.1 or WP_091403253.1 or WP_091405791.1 | -
Phosphomannomutase | D-Mannose 1-phosphate ⇌ D-Mannose 6-phosphate | cytosol | 5.4.2.8 | WP_091402723.1 | -
Mannose 6-phosphate phosphatase | H2O + D-Mannose 6-phosphate → D-Mannose + Phosphate | cytosol | - | WP_091403429.1 | -
Sucrose hydrolyzing enzyme | H2O + Sucrose → D-Fructose + D-Glucose | cytosol | 3.2.1.48 | - | -
Alkaline phosphatase | Dihydroxyacetone phosphate + H2O → Dihydroxyacetone + Phosphate | cytosol | 3.1.3.2 | WP_091404053.1 or WP_091404905.1 | -
Glycerol-3-phosphate dehydrogenase (NADP) | Glycerol 3-phosphate + NADP+ ⇌ Dihydroxyacetone phosphate + H+ + NADPH | cytosol | 1.1.1.94 | WP_091402942.1 | -
Glycerol-3-phosphatase | Glycerol 3-phosphate + H2O → Glycerol + Phosphate | cytosol | 3.1.3.21 | WP_091403429.1 | -
Glycerol kinase | ATP + Glycerol → ADP + Glycerol 3-phosphate + H+ | cytosol | 2.7.1.30 | WP_091402776.1 | -
Ribose 5-phosphate phosphatase | H2O + Alpha-D-Ribose 5-phosphate → Phosphate + D-Ribose | cytosol | - | WP_091403429.1 | -
Ribokinase | ATP + D-Ribose → ADP + H+ + Alpha-D-Ribose 5-phosphate | cytosol | 2.7.1.15 | WP_091404849.1 | -